Organism: Vreelandella andesensis. Proteins placed by automatic annotation (unreviewed entries).

Member: 6-carboxytetrahydropterin synthase (EC 4.1.2.50). Genes: ELY33_04055 (A0A3S0W9U3), ELY33_03280 (A0A433KUR7)
  7,8-dihydroneopterin 3'-triphosphate + H2O = 6-carboxy-5,6,7,8-tetrahydropterin + triphosphate + acetaldehyde + 2 H(+) [RHEA:27966]
Member: 7-carboxy-7-deazaguanine synthase (EC 4.3.99.3). Genes: queE (ELY33_04050, A0A433KT18)
  6-carboxy-5,6,7,8-tetrahydropterin + H(+) = 7-carboxy-7-carbaguanine + NH4(+) [RHEA:27974]
Member: 7-cyano-7-deazaguanine synthase (EC 6.3.4.20). Genes: queC (ELY33_04045, A0A3S0XXX1)
  7-carboxy-7-carbaguanine + NH4(+) + 2 ATP = 7-cyano-7-carbaguanine + 2 AMP + 2 diphosphate + 2 H(+) [RHEA:27982]

Pathway: 7-cyano-7-deazaguanine biosynthesis (purine metabolism) in Vreelandella andesensis.
